A KEGG organism pathway
Organism: Neisseria sp. KEM232 (Prokaryotes > Bacteria > Betaproteobacteria > Neisseria)
Genes are placed on KEGG's reference pathway by orthology. The organism may not use every step.

[Reaction sequence 1]
1) Malonyl-[acyl-carrier protein] => Malonyl-[acp] methyl ester. S-Adenosyl-L-methionine + Malonyl-[acyl-carrier protein] <=> S-Adenosyl-L-homocysteine + Malonyl-[acp] methyl ester (R09543, EC 2.1.1.197). Catalysed by malonyl-CoA O-methyltransferase: CGZ77_02085.
2) Malonyl-[acp] methyl ester => 3-Ketoglutaryl-[acp] methyl ester. Malonyl-[acp] methyl ester + Malonyl-[acyl-carrier protein] <=> 3-Ketoglutaryl-[acp] methyl ester + CO2 + Acyl-carrier protein (R10115, EC 2.3.1.179, 2.3.1.41). Catalysed by 3-oxoacyl-[acyl-carrier-protein] synthase I: CGZ77_02345, CGZ77_02365, CGZ77_07595; 3-oxoacyl-[acyl-carrier-protein] synthase II: fabF (CGZ77_05375), CGZ77_02405.
3) 3-Ketoglutaryl-[acp] methyl ester => 3-Hydroxyglutaryl-[acp] methyl ester. 3-Ketoglutaryl-[acp] methyl ester + NADPH + H+ <=> 3-Hydroxyglutaryl-[acp] methyl ester + NADP+ (R10116, EC 1.1.1.100). Catalysed by 3-oxoacyl-[acyl-carrier protein] reductase: CGZ77_02400.
4) 3-Hydroxyglutaryl-[acp] methyl ester => Enoylglutaryl-[acp] methyl ester. 3-Hydroxyglutaryl-[acp] methyl ester <=> Enoylglutaryl-[acp] methyl ester + H2O (R10117, EC 4.2.1.59). Catalysed by 3-hydroxyacyl-[acyl-carrier-protein] dehydratase: fabZ (CGZ77_06655).
5) Enoylglutaryl-[acp] methyl ester => Glutaryl-[acp] methyl ester. Enoylglutaryl-[acp] methyl ester + NADPH + H+ <=> Glutaryl-[acp] methyl ester + NADP+ (R10118, EC 1.3.1.10). Catalysed by enoyl-[acyl-carrier protein] reductase I: CGZ77_01525.
6) Glutaryl-[acp] methyl ester => 3-Ketopimeloyl-[acp] methyl ester. Glutaryl-[acp] methyl ester + Malonyl-[acyl-carrier protein] <=> 3-Ketopimeloyl-[acp] methyl ester + CO2 + Acyl-carrier protein (R10119, EC 2.3.1.179, 2.3.1.41). Catalysed by 3-oxoacyl-[acyl-carrier-protein] synthase I: CGZ77_02345, CGZ77_02365, CGZ77_07595; 3-oxoacyl-[acyl-carrier-protein] synthase II: fabF, CGZ77_02405.
7) 3-Ketopimeloyl-[acp] methyl ester => 3-Hydroxypimeloyl-[acp] methyl ester. 3-Ketopimeloyl-[acp] methyl ester + NADPH + H+ <=> 3-Hydroxypimeloyl-[acp] methyl ester + NADP+ (R10120, EC 1.1.1.100). Catalysed by 3-oxoacyl-[acyl-carrier protein] reductase: CGZ77_02400.
8) 3-Hydroxypimeloyl-[acp] methyl ester => Enoylpimeloyl-[acp] methyl ester. 3-Hydroxypimeloyl-[acp] methyl ester <=> Enoylpimeloyl-[acp] methyl ester + H2O (R10121, EC 4.2.1.59). Catalysed by 3-hydroxyacyl-[acyl-carrier-protein] dehydratase: fabZ.
9) Enoylpimeloyl-[acp] methyl ester => Pimeloyl-[acyl-carrier protein] methyl ester. Enoylpimeloyl-[acp] methyl ester + NADPH + H+ <=> Pimeloyl-[acyl-carrier protein] methyl ester + NADP+ (R10122, EC 1.3.1.10). Catalysed by enoyl-[acyl-carrier protein] reductase I: CGZ77_01525.
10) Pimeloyl-[acyl-carrier protein] methyl ester => Pimeloyl-[acyl-carrier protein]. Pimeloyl-[acyl-carrier protein] methyl ester + H2O <=> Pimeloyl-[acyl-carrier protein] + Methanol (R09725, EC 3.1.1.85). Catalysed by pimeloyl-[acyl-carrier protein] methyl ester esterase: bioH (CGZ77_02060).

[Reaction sequence 2 (genes listed for only part of it)]
1) Pimeloyl-[acyl-carrier protein] => 8-Amino-7-oxononanoate. Reaction R10124. No gene is listed for this step.
2) New starting compound: Pimeloyl-CoA => 8-Amino-7-oxononanoate. Reaction R03210. No gene is listed for this step.
3) 8-Amino-7-oxononanoate => 7,8-Diaminononanoate. S-Adenosyl-L-methionine + 8-Amino-7-oxononanoate <=> S-Adenosyl-4-methylthio-2-oxobutanoate + 7,8-Diaminononanoate (R03231, EC 2.6.1.62). Catalysed by adenosylmethionine---8-amino-7-oxononanoate aminotransferase: CGZ77_05270.
4) 7,8-Diaminononanoate => Dethiobiotin. ATP + 7,8-Diaminononanoate + CO2 <=> ADP + Orthophosphate + Dethiobiotin (R03182, EC 6.3.3.3). Catalysed by dethiobiotin synthetase: CGZ77_05275.
5) Dethiobiotin => Biotin. Dethiobiotin + Sulfur donor + 2 S-Adenosyl-L-methionine + 2 e- + 2 H+ <=> Biotin + 2 L-Methionine + 2 5'-Deoxyadenosine (R01078, EC 2.8.1.6). Catalysed by biotin synthase: bioB (CGZ77_10210).

[Further reactions]
* 8-Amino-7-(carboxyamino)nonanoate => Dethiobiotin. 8-Amino-7-(carboxyamino)nonanoate + ATP <=> Dethiobiotin + ADP + Orthophosphate (R12934, EC 6.3.3.3). Catalysed by dethiobiotin synthetase: CGZ77_05275.
* Biotin => Biotinyl-5'-AMP. ATP + Biotin <=> Diphosphate + Biotinyl-5'-AMP (R01074, EC 6.3.4.15). Catalysed by biotin---[acetyl-CoA-carboxylase] ligase / type III pantothenate kinase: CGZ77_04240.
* Biotinyl-5'-AMP => Holo-[carboxylase]. Biotinyl-5'-AMP + Apo-[carboxylase] <=> AMP + Holo-[carboxylase] (R05145, EC 6.3.4.15). Catalysed by biotin---[acetyl-CoA-carboxylase] ligase / type III pantothenate kinase: CGZ77_04240.

The pathway described above: Biotin metabolism - Neisseria sp. KEM232
KEGG pathway nek00780
Class: Metabolism > Metabolism of cofactors and vitamins

[Modules complete in this genome]
* Pimeloyl-ACP biosynthesis, BioC-BioH pathway, malonyl-ACP => pimeloyl-ACP (M00572)
